Carbohydrate-active enzymes of one genome, by CAZy family (locus or protein name [GenBank protein]).
Glycoside Hydrolases (GH) in 28 proteins; GlycosylTransferases (GT) in 33 proteins; Polysaccharide Lyases (PL) in 2 proteins; Carbohydrate Esterases (CE) in 3 proteins; Carbohydrate-Binding Modules (CBM) in 6 proteins

GH3 (2): MAY91_03590 [WFN97186.1]; MAY91_15750 (NagZ) [WFN96214.1]
GH4 (2): MAY91_15315 [WFN96140.1]; MAY91_04385 [WFN97315.1]
GH8 (1): MAY91_06025 (BcsZ) [WFN97575.1]
GH13 (1): MAY91_16825 [WFN96381.1]
GH18+GH18 (1): MAY91_16950 [WFN96399.1]
GH20 (1): MAY91_01900 [WFN98063.1]
GH23 (6): MAY91_11620 [WFN95587.1]; MAY91_10980 (MltF) [WFN95483.1]; MAY91_09770 (SltY) [WFN98126.1]; MAY91_08105 (MltC) [WFN97875.1]; MAY91_15200 [WFN96124.1]; MAY91_02140 [WFN96958.1]
GH23+CBM50+CBM50 (1): MAY91_03375 (MltD) [WFN97163.1]
GH73 (1): MAY91_13460 (FlgJ) [WFN95855.1]
GH77 (1): MAY91_05640 (MalQ) [WFN97515.1]
GH102 (1): MAY91_10675 (MltA) [WFN95431.1]
GH103 (1): MAY91_01345 (MltB) [WFN96836.1]
GH108 (3): MAY91_11275 [WFN95532.1]; MAY91_15565 [WFN96184.1]; MAY91_17475 [WFN96473.1]
GH154 (1): MAY91_01440 [WFN96855.1]
GH186 (1): MAY91_13015 [WFN98158.1]
GHnc (2): MAY91_08390 [WFN97917.1]; MAY91_17910 (MltG) [WFN96538.1]
GT2 (5): MAY91_13175 [WFN95819.1]; MAY91_13745 (ArnC) [WFN95899.1]; MAY91_13185 [WFN95821.1]; MAY91_13105 [WFN95806.1]; MAY91_07085 [WFN97740.1]
GT4 (8): MAY91_13190 (fragment) [WFN95822.1]; MAY91_13210 (fragment) [WFN95826.1]; MAY91_13195 (fragment) [WFN95823.1]; MAY91_13200 (fragment) [WFN95824.1]; MAY91_13205 (fragment) [WFN95825.1]; MAY91_07125 (fragment) [WFN97746.1]; MAY91_07130 [WFN97747.1]; MAY91_07110 [WFN97743.1]
GT5 (1): MAY91_05665 (GlgA) [WFN97520.1]
GT9 (3): MAY91_07115 (RfaQ) [WFN97744.1]; MAY91_07140 (RfaC) [WFN97749.1]; MAY91_07145 (RfaF) [WFN97750.1]
GT19 (1): MAY91_10830 (LpxB) [WFN95460.1]
GT25 (2): MAY91_00275 [WFN96668.1]; MAY91_00255 [WFN96666.1]
GT28 (1): MAY91_10290 (MurG) [WFN95368.1]
GT30 (1): MAY91_07090 (WaaA) [WFN97741.1]
GT35 (2): MAY91_05670 (GlgP) [WFN98090.1]; MAY91_05635 (MalP) [WFN97514.1]
GT51 (1): MAY91_09715 (MtgA) [WFN95283.1]
GT52 (1): MAY91_13250 [WFN95831.1]
GT82 (1): MAY91_13280 (fragment) [WFN95836.1]
GT83 (1): MAY91_13760 (ArnT) [WFN95901.1]
GT119 (2): MAY91_10285 (FtsW) [WFN98134.1]; MAY91_02090 (MrdB) [WFN96948.1]
GT120 (1): MAY91_07300 (WzyE) [WFN97770.1]
GT121 (1): MAY91_07135 [WFN97748.1]
GT134 (1): MAY91_13180 [WFN95820.1]
PL8 (2): MAY91_03830 [WFN97227.1]; MAY91_03835 [WFN98078.1]
CE9 (2): MAY91_01460 (NagA) [WFN96858.1]; MAY91_01930 (NagA) [WFN96926.1]
CE11 (1): MAY91_10320 (LpxC) [WFN95373.1]
CBM48+GH13 (2): MAY91_05650 (GlgB) [WFN97517.1]; MAY91_05655 (GlgX) [WFN97518.1]
CBM50 (2): MAY91_14515 (MepM) [WFN96015.1]; MAY91_03625 (NlpD) [WFN98076.1]
CBM50+CBM50 (1): MAY91_08780 (AmiB) [WFN98120.1]

This is Edwardsiella ictaluri 13 TAL-140 K3.